Klebsiella pneumoniae TOP52_1721_U1
===================================

Carbohydrate-active enzymes of this genome, by CAZy family (locus or protein name [GenBank protein]).
Taxonomy ID: 573
Lineage: cellular organisms; Bacteria; Pseudomonadati; Pseudomonadota; Gammaproteobacteria; Enterobacterales; Enterobacteriaceae; Klebsiella; complex; Klebsiella pneumoniae
Glycoside Hydrolases (GH) in 64 proteins; GlycosylTransferases (GT) in 40 proteins; Polysaccharide Lyases (PL) in 1 proteins; Carbohydrate Esterases (CE) in 5 proteins; Carbohydrate-Binding Modules (CBM) in 13 proteins

GH1
  D1637_02285 [AZP84367.1]
  D1637_22565 [AZP88092.1]
  D1637_03710 [AZP84634.1]
  D1637_02375 [AZP84384.1]
  D1637_16520 [AZP86965.1]
  D1637_03290 [AZP84555.1]
  D1637_25825 [AZP88678.1]
  D1637_00905 [AZP84111.1]
GH2
  D1637_20660 [AZP87736.1]
  D1637_26325 [AZP88975.1]
GH3
  D1637_17895 [AZP87214.1]
  D1637_25790 (BglX) [AZP88671.1]
GH4
  D1637_19405 [AZP87499.1]
  D1637_07645 [AZP85368.1]
  D1637_21085 [AZP87815.1]
  D1637_07205 [AZP85286.1]
  D1637_10780 [AZP85932.1]
  D1637_10520 [AZP88816.1]
  D1637_09785 [AZP85750.1]
  D1637_19035 [AZP87428.1]
GH5+CBM35
  D1637_02380 [AZP84385.1]
GH8
  D1637_06475 [AZP85154.1]
  D1637_06515 [AZP85161.1]
GH13
  D1637_24945 [AZP88523.1]
  D1637_06785 [AZP85207.1]
  D1637_10530 (TreC) [AZP85888.1]
  D1637_21915 [AZP87968.1]
GH18
  D1637_18865 [AZP87395.1]
GH23
  D1637_24315 [AZP88408.1]
  D1637_04050 [AZP84700.1]
  D1637_01225 (MltF) [AZP84174.1]
  D1637_11640 [AZP88826.1]
  D1637_09460 [AZP85688.1]
GH23+CBM50+CBM50
  D1637_12835 [AZP86298.1]
GH24
  D1637_14340 [AZP86574.1]
  D1637_01650 [AZP84252.1]
  D1637_18625 [AZP87350.1]
  D1637_18230 [AZP87274.1]
GH31
  D1637_16545 [AZP86970.1]
  D1637_07215 [AZP85288.1]
GH32
  D1637_03350 [AZP88772.1]
  D1637_14695 [AZP86639.1]
GH36
  D1637_08195 [AZP85469.1]
GH37
  D1637_06405 (TreF) [AZP85141.1]
  D1637_24305 [AZP88407.1]
GH39
  D1637_25410 [AZP88603.1]
GH42
  D1637_13875 [AZP86489.1]
GH43
  D1637_12250 [AZP86197.1]
GH43+CBM91
  D1637_10920 [AZP85954.1]
GH53
  D1637_13870 [AZP86488.1]
GH77
  D1637_05970 [AZP85055.1]
GH78
  D1637_22180 [AZP88019.1]
GH102
  D1637_02925 [AZP84485.1]
GH103
  D1637_02200 [AZP84350.1]
GH105
  D1637_24775 [AZP88495.1]
GH186
  D1637_17675 [AZP87174.1]
  D1637_22475 [AZP88074.1]
GHnc
  D1637_06775 [AZP85205.1]
  D1637_17850 (YceG) [AZP88883.1]
GT2
  D1637_06980 [AZP85244.1]
  D1637_17680 (MdoH) [AZP87175.1]
  D1637_06285 [AZP85118.1]
  D1637_09835 (PgaC) [AZP85759.1]
  D1637_06915 [AZP85233.1]
  D1637_06990 [AZP85246.1]
  D1637_06485 [AZP85155.1]
  D1637_06535 (BcsA) [AZP85164.1]
GT4
  D1637_25405 [AZP88602.1]
  D1637_25310 [AZP88585.1]
  D1637_25400 [AZP88601.1]
  D1637_25315 [AZP88586.1]
  D1637_06970 [AZP85242.1]
  D1637_25420 [AZP88605.1]
  D1637_06975 [AZP85243.1]
GT4+GT4
  D1637_25320 [AZP88587.1]
GT5
  D1637_06025 [AZP85066.1]
GT9
  D1637_06965 (RfaQ) [AZP85241.1]
  D1637_06940 (RfaC) [AZP85238.1]
  D1637_06935 (RfaF) [AZP85237.1]
  D1637_18765 [AZP87375.1]
  D1637_06955 (fragment) [AZP88796.1]
GT19
  D1637_12675 [AZP86276.1]
GT20
  D1637_24790 [AZP88498.1]
GT26
  D1637_08685 [AZP85557.1]
GT28
  D1637_12150 (MurG) [AZP86177.1]
GT30
  D1637_06985 [AZP85245.1]
GT35
  D1637_05975 [AZP85056.1]
  D1637_06020 [AZP85065.1]
GT51
  D1637_12515 [AZP86245.1]
  D1637_01055 [AZP84141.1]
  D1637_05875 [AZP85037.1]
  D1637_05100 [AZP84897.1]
GT56
  D1637_08675 [AZP85555.1]
GT73
  D1637_06945 [AZP85239.1]
GT83
  D1637_06270 [AZP85115.1]
GT119
  D1637_12145 (FtsW) [AZP86176.1]
  D1637_15540 (RodA) [AZP86797.1]
GT120
  D1637_08680 [AZP85556.1]
GT121
  D1637_06950 [AZP88795.1]
PL22
  D1637_03375 [AZP84571.1]
CE4
  D1637_21655 (PuuE) [AZP87918.1]
CE4+GH153
  D1637_09840 (PgaB) [AZP88812.1]
CE8
  D1637_16195 [AZP86902.1]
CE9
  D1637_15710 [AZP86821.1]
CE11
  D1637_12180 [AZP86183.1]
CBM34+GH13
  D1637_13425 [AZP86402.1]
CBM41+CBM48+GH13
  D1637_12495 (PulA) [AZP86242.1]
CBM48+GH13
  D1637_06035 (GlgX) [AZP85068.1]
  D1637_06040 [AZP85069.1]
CBM50
  D1637_21300 (LysM) [AZP87853.1]
  D1637_02605 (NlpD) [AZP84424.1]
  D1637_03635 [AZP84619.1]
  D1637_24685 (MepM) [AZP88477.1]
  D1637_24120 [AZP88373.1]